Cysteine and methionine metabolism in Dysosmobacter welbionis
Subsystem of 2093857.46 (emmamglass/ProbioticsAndWomensHealth), a genome-scale metabolic model of Dysosmobacter welbionis. It holds 24 reactions and 47 genes.
The model file names no subsystems; reactions are grouped by the subsystem or pathway that their identifiers have in BiGG, VMH, KEGG or MetaCyc, so a group may be only a fragment of its pathway.
Gene identifiers with a prefix, such as obj:EIO64_15300, appear to be sequence matches in KEGG and can belong to other species.

- L-Serine <=> Dehydroalanine + H2O in the cytosol. L-Serine hydro-lyase (deaminating) (EC 4.3.1.17), encoded by obj:EIO64_15300 or obj:EIO64_15295.
- Succinyl-CoA + L-Homoserine => O-Succinyl-L-homoserine + CoA in the cytosol. Homoserine O-Succinyltransferase (EC 2.3.1.46), encoded by obj:EIO64_12770.
- Acetyl-CoA + L-Homoserine => CoA + O-Acetyl-L-homoserine in the cytosol. Acetyl-CoA:L-homoserine O-acetyltransferase (EC 2.3.1.31), encoded by obj:EIO64_12770.
- H2S + O-Acetyl-L-homoserine => Homocysteine + Acetate in the cytosol. O-Acetyl-L-Homoserine:Hydrogen Sulfide S-(3-Amino-3-Carboxypropyl)Transferase (EC 2.5.1.49, 4.2.99.10), encoded by ova:OBV_20880.
- 5-Methyltetrahydrofolate + Homocysteine <=> L-Methionine + Tetrahydrofolate in the cytosol. 5-Methyltetrahydrofolate:L-homocysteine S-methyltransferase (EC 2.1.1.13), encoded by daa:AKL17_2636.
- L-Methionine + H2O => 2-Oxobutyrate + MTTL + NH3 in the cytosol. L-Methionine methanethiol-lyase (deaminating) (EC 4.4.1.11), encoded by obj:EIO64_09610 or cpip:CJF12_08015.
- H2O + ATP + L-Methionine => Phosphate + PPi + S-Adenosyl-L-methionine + H+ in the cytosol. Methionine Adenosyltransferase (EC 2.5.1.6), encoded by obj:EIO64_05460 or obj:EIO64_01575.
- S-Adenosyl-L-methionine + DNA cytosine <=> S-Adenosyl-homocysteine + H+ + DNA 5-methylcytosine in the cytosol. DNA (cytosine-5-)-methyltransferase (EC 2.1.1.37), encoded by rch:RUM_11950 or obj:EIO64_08105 or echg:FY206_05140 or bson:S101395_04807 or mani:DP067_03585 or rbp:B6259_04605 or ibu:IB211_02471c or blau:DQQ01_14690 or ank:AnaeK_3948 or rto:RTO_14860 or ibu:IB211_01211 or esr:ES1_15320 or mbh:MMB_0688 or ral:Rumal_2514 or ruk:A4V00_19935 or gle:CJD39_08640 or ciu:G4D55_15530 or ova:OBV_08830.
- H2O + S-Adenosyl-homocysteine <=> S-Ribosylhomocysteine + Adenine in the cytosol. S-Adenosyl-L-homocysteine homocysteinylribohydrolase (EC 3.2.2.9), encoded by rob:CK5_10360 or obj:EIO64_01640.
- H2O + 5-Methylthioadenosine <=> Adenine + 5-Methylthio-D-ribose in the cytosol. 5'-methylthioadenosine nucleosidase (EC 3.2.2.16, 3.2.2.9), encoded by rob:CK5_10360 or obj:EIO64_01640.
- 5-Methylthio-D-ribose + ATP => ADP + H+ + methylthioribose-1-phosphate in the cytosol. ATP:S5-methyl-5-thio-D-ribose 1-phosphotransferase (EC 2.7.1.100), encoded by obj:EIO64_17510.
- methylthioribose-1-phosphate <=> methylthioribulose-1-phosphate in the cytosol. 5-Methylthio-5-deoxy-D-ribose-1-phosphate ketol-isomerase (EC 5.3.1.23), encoded by obj:EIO64_06500 or obj:EIO64_17515.
- H2O + S-Adenosyl-homocysteine <=> Homocysteine + Adenosine in the cytosol. ADENOSYLHOMOCYSTEINASE-RXN (EC 3.3.1.1), encoded by stl:stu0293.
- 4-methylthio 2-oxobutyrate + L-Glutamate <=> 2-Oxoglutarate + L-Methionine in the cytosol. 2-keto-4-methylthiobutyrate transamination (EC 2.6.1.5, 2.6.1.57), encoded by mdv:C5Q96_00430.
- L-Cysteate + 2-Oxoglutarate <=> 3-Sulfopyruvate + L-Glutamate in the cytosol. L-Cysteate:2-oxoglutarate aminotransferase (EC 2.6.1.1), encoded by mtho:MOTHE_c19940 or chel:AL346_03855 or obj:EIO64_15825.
- 3-Sulfinoalanine + 2-Oxoglutarate <=> 3-Sulfinopyruvate + L-Glutamate in the cytosol. 3-Sulfino-L-Alanine:2-Oxoglutarate Aminotransferase (EC 2.6.1.1), encoded by mtho:MOTHE_c19940 or chel:AL346_03855 or obj:EIO64_15825.
- Mercaptopyruvate + L-Glutamate <=> 2-Oxoglutarate + L-Cysteine in the cytosol. CGT (EC 2.6.1.1, 2.6.1.3), encoded by mtho:MOTHE_c19940 or chel:AL346_03855 or obj:EIO64_15825.
- H2O + L-Cysteine => NH3 + Pyruvate + H+ + H2S in the cytosol. L-Cysteine Hydrogen-Sulfide-Lyase (Deaminating; Pyruvate-Forming) (EC 4.1.99.1, 4.4.1.1, 4.4.1.28), encoded by mfe:Mefer_1194 or obj:EIO64_01230 or mig:Metig_0767 or obj:EIO64_02435.
- L-Cystine + H2O <=> Thiocysteine + NH3 + Pyruvate in the cytosol. L-Cystine L-Cysteine-Lyase (Deaminating) (EC 4.4.1.1, 4.4.1.8), encoded by obj:EIO64_01230 or obj:EIO64_02435.
- H2S + O-Acetyl-L-serine => Acetate + L-Cysteine in the cytosol. Cysteine Synthase (EC 2.5.1.47, 2.5.1.65), encoded by obj:EIO64_16365 or obj:EIO64_02495.
- Acetyl-CoA + L-Serine <=> CoA + O-Acetyl-L-serine in the cytosol. Serine Acetyltransferase (EC 2.3.1.30), encoded by obj:EIO64_05950 or bsym:CIT39_05030.
- (2R)-2-azaniumyl-4-{[(2R)-2-azaniumyl-2-carboxylatoethyl]sulfanyl}butanoate + H2O => NH3 + Pyruvate + Homocysteine in the cytosol. Beta-cystathionase (EC 4.4.1.8), encoded by obj:EIO64_01230 or obj:EIO64_02435.
- 3-Mercaptolactate + NAD <=> NADH + H+ + Mercaptopyruvate in the cytosol. 3-Mercaptolactate:NAD+ oxidoreductase (EC 1.1.1.27), encoded by csr:Cspa_c55730.
- D-Cysteine + H2O => NH3 + Pyruvate + H+ + H2S in the cytosol. D-Cysteine Desulfhydrase (EC 4.4.1.15), encoded by obj:EIO64_10595.